L-cysteine biosynthesis III (from L-homocysteine)

Organism: Zea mays CML228
Source: MaizeGDB_E2P2_CML228 E2P2 pathway table (computationally predicted pathway/genome database)
The source copy stores no step order; order and directions below are inferred from shared metabolites.

Identifier: HOMOCYSDEGR-PWY
Synonyms: L-homocysteine degradation
Pathway class: L-cysteine Biosynthesis; L-homocysteine Degradation
Linked pathways: L-serine -> L-serine biosynthesis I
Evidence in the reference record: computational

Steps:
1. L-homocysteine + L-serine <=> H2O + L-cystathionine (EC 4.2.1.22; CYSTATHIONINE-BETA-SYNTHASE-RXN)
   enzyme: cystathionine beta-synthase, encoded by Zm00022ab008730
2. 2-iminobutanoate + H2O => 2-oxobutanoate + ammonium (EC 3.5.99.10; RXN-15123; spontaneous)
   enzyme: 2-iminobutanoate/2-iminopropanoate deaminase, encoded by Zm00022ab328680

Genes (2): Zm00022ab008730, Zm00022ab328680
